Pyruvate metabolism in Oceanobacillus oncorhynchi Oc5
Subsystem of EMBL GEMs Oceanobacillus oncorhynchi Oc5, a genome-scale metabolic model of Oceanobacillus oncorhynchi Oc5. It holds 12 reactions and 12 genes.
The model file names no subsystems; reactions are grouped by the subsystem or pathway that their identifiers have in BiGG, VMH, KEGG or MetaCyc, so a group may be only a fragment of its pathway.

reaction | equation | compartment | EC | gene rule | PMID
Acetate kinase | Acetate + ATP ⇌ Acetyl phosphate + ADP | cytosol | 2.7.2.15 | WP_042535370.1 | -
Phosphotransacetylase | Acetyl-CoA + Phosphate ⇌ Acetyl phosphate + Coenzyme A | cytosol | 2.3.1.8 | WP_042529377.1 | -
Acetyl-CoA synthetase | Acetate + ATP + Coenzyme A → Acetyl-CoA + AMP + Diphosphate | cytosol | 6.2.1.1 | WP_042528606.1 or WP_042532152.1 or (WP_042528606.1 and WP_042529997.1) | -
Acetaldehyde dehydrogenase (acetylating) | Acetaldehyde + Coenzyme A + Nicotinamide adenine dinucleotide ⇌ Acetyl-CoA + H+ + Nicotinamide adenine dinucleotide - reduced | cytosol | 1.2.1.10 | WP_042530878.1 | -
Lactate racemase | L-Lactate ⇌ D-Lactate | cytosol | 5.1.2.1 | WP_042532463.1 | -
D-lactate dehydrogenase | D-Lactate + Nicotinamide adenine dinucleotide ⇌ H+ + Nicotinamide adenine dinucleotide - reduced + Pyruvate | cytosol | 1.1.1.28 | WP_042536157.1 | -
Pyruvate formate lyase | Coenzyme A + Pyruvate → Acetyl-CoA + Formate | cytosol | 2.3.1.54 | WP_042528618.1 | -
Pyruvate decarboxylase | H+ + Pyruvate → Acetaldehyde + CO2 | cytosol | 4.1.1.1 | WP_042530449.1 | -
Alcohol dehydrogenase  reverse rxn  acetaldehyde   ethanol | Acetaldehyde + H+ + Nicotinamide adenine dinucleotide - reduced → Ethanol + Nicotinamide adenine dinucleotide | cytosol | 1.1.1.71 | WP_042533258.1 | -
Alcohol dehydrogenase (ethanol) | Ethanol + Nicotinamide adenine dinucleotide ⇌ Acetaldehyde + H+ + Nicotinamide adenine dinucleotide - reduced | cytosol | 1.1.1.71 | WP_042533258.1 | -
D-Lactaldehyde NAD+ oxidoreductase (glutathione-formylating) | Reduced glutathione + D-Lactaldehyde + Nicotinamide adenine dinucleotide ⇌ H+ + (R)-S-Lactoylglutathione + Nicotinamide adenine dinucleotide - reduced | cytosol | - | - | -
Oxaloacetate decarboxylase | H+ + Oxaloacetate → CO2 + Pyruvate | cytosol | 4.1.1.3 | WP_042532608.1 | -